# Vitamin B6 metabolism - Carica papaya (papaya)
KEGG pathway cpap00750
Organism: Carica papaya (papaya) (Eukaryotes > Plants > Eudicots > Papaya family)
The steps and any description are KEGG's general ones. This genome's genes are matched to them by orthology.
Class: Metabolism > Metabolism of cofactors and vitamins

## Reactions
2-Oxo-3-hydroxy-4-phosphobutanoate <=> O-Phospho-4-hydroxy-L-threonine. O-Phospho-4-hydroxy-L-threonine + 2-Oxoglutarate <=> 2-Oxo-3-hydroxy-4-phosphobutanoate + L-Glutamate (R05085, EC 2.6.1.52). Catalysed by phosphoserine aminotransferase: 110820802.
Pyridoxine phosphate => Pyridoxal phosphate. Pyridoxine phosphate + Oxygen <=> Hydrogen peroxide + Pyridoxal phosphate (R00278, EC 1.4.3.5). Catalysed by pyridoxamine 5'-phosphate oxidase: 110811017; pyridoxal 5'-phosphate synthase / NAD(P)H-hydrate epimerase: 110816620.
D-Ribose 5-phosphate + D-Glyceraldehyde 3-phosphate + L-Glutamine => Pyridoxal phosphate. D-Ribose 5-phosphate + D-Glyceraldehyde 3-phosphate + L-Glutamine <=> Pyridoxal phosphate + L-Glutamate + 3 H2O + Orthophosphate (R10089, EC 4.3.3.6). Catalysed by pyridoxal 5'-phosphate synthase pdxS subunit: RSR4 (110820973), PDX1.2 (110824654); pyridoxal 5'-phosphate synthase pdxT subunit: PDX2 (110806448).
O-Phospho-4-hydroxy-L-threonine => 4-Hydroxy-L-threonine. O-Phospho-4-hydroxy-L-threonine + H2O <=> 4-Hydroxy-L-threonine + Orthophosphate (R05086, EC 4.2.3.1). Catalysed by threonine synthase: MTO2 (110817660), 110818444.
Pyridoxine <=> Pyridoxal. Pyridoxine + NADP+ <=> Pyridoxal + NADPH + H+ (R01708, EC 1.1.1.65). Catalysed by pyridoxine 4-dehydrogenase: PLR1 (110823430).
Pyridoxal => Pyridoxal phosphate. ATP + Pyridoxal <=> ADP + Pyridoxal phosphate (R00174, EC 2.7.1.35). Catalysed by pyridoxine kinase: SOS4 (110809719).
Pyridoxal phosphate => Pyridoxal. Pyridoxal phosphate + H2O <=> Pyridoxal + Orthophosphate (R00173, EC 3.1.3.74). Catalysed by pyridoxal phosphate phosphatase PHOSPHO2: 110808930, 110808931, 110822105.
Pyridoxine <=> Pyridoxal. Pyridoxine + Oxygen <=> Pyridoxal + Hydrogen peroxide (R01711, EC 1.4.3.5). Catalysed by pyridoxamine 5'-phosphate oxidase: 110811017; pyridoxal 5'-phosphate synthase / NAD(P)H-hydrate epimerase: 110816620.
Pyridoxine => Pyridoxine phosphate. ATP + Pyridoxine <=> ADP + Pyridoxine phosphate (R01909, EC 2.7.1.35). Catalysed by pyridoxine kinase: SOS4.
Pyridoxine phosphate => Pyridoxine. Pyridoxine + Orthophosphate <=> Pyridoxine phosphate + H2O (R01911, EC 3.1.3.74). Catalysed by pyridoxal phosphate phosphatase PHOSPHO2: 110808930, 110808931, 110822105.
Pyridoxamine phosphate => Pyridoxal phosphate. Pyridoxamine phosphate + H2O + Oxygen <=> Pyridoxal phosphate + Ammonia + Hydrogen peroxide (R00277, EC 1.4.3.5). Catalysed by pyridoxamine 5'-phosphate oxidase: 110811017; pyridoxal 5'-phosphate synthase / NAD(P)H-hydrate epimerase: 110816620.
Pyridoxamine <=> Pyridoxal. Pyridoxamine + H2O + Oxygen <=> Pyridoxal + Ammonia + Hydrogen peroxide (R01710, EC 1.4.3.5). Catalysed by pyridoxamine 5'-phosphate oxidase: 110811017; pyridoxal 5'-phosphate synthase / NAD(P)H-hydrate epimerase: 110816620.
Pyridoxamine => Pyridoxamine phosphate. ATP + Pyridoxamine <=> ADP + Pyridoxamine phosphate (R02493, EC 2.7.1.35). Catalysed by pyridoxine kinase: SOS4.
Pyridoxamine phosphate => Pyridoxamine. Pyridoxamine + Orthophosphate <=> Pyridoxamine phosphate + H2O (R02494, EC 3.1.3.74). Catalysed by pyridoxal phosphate phosphatase PHOSPHO2: 110808930, 110808931, 110822105.

## Modules complete in this genome
Pyridoxal phosphate biosynthesis, R5P + glyceraldehyde-3P + glutamine => pyridoxal-P (M00916)
